Organism: Comamonas antarctica. Proteins placed by automatic annotation (unreviewed entries).

Sub-pathway: 1-deoxy-D-xylulose 5-phosphate from D-glyceraldehyde 3-phosphate and pyruvate
Step 1 of 1: 1-deoxy-D-xylulose-5-phosphate synthase (EC 2.2.1.7). Genes: dxs (HUK68_05585, A0A6N1WYZ2)
  D-glyceraldehyde 3-phosphate + pyruvate + H(+) = 1-deoxy-D-xylulose 5-phosphate + CO2 [RHEA:12605]

Pathway: 1-deoxy-D-xylulose 5-phosphate biosynthesis (metabolic intermediate biosynthesis) in Comamonas antarctica.
